Fatty acid biosynthesis in Cellulomonas carbonis T26

Class: Lipid metabolism. Proteins placed by automatic annotation (unreviewed entries).

Member: beta-ketoacyl-[acyl-carrier-protein] synthase III (EC 2.3.1.180). Genes: fabH (N868_14270, A0A0A0BQ99)
  malonyl-[ACP] + acetyl-CoA + H(+) = 3-oxobutanoyl-[ACP] + CO2 + CoA [RHEA:12080]
Member: beta-ketoacyl-[acyl-carrier-protein] synthase I (EC 2.3.1.41); beta-ketoacyl-[acyl-carrier-protein] synthase II (EC 2.3.1.179). Genes: N868_14260 (A0A0A0BRS0)
  a fatty acyl-[ACP] + malonyl-[ACP] + H(+) = a 3-oxoacyl-[ACP] + holo-[ACP] + CO2 [RHEA:22836]
  (9Z)-hexadecenoyl-[ACP] + malonyl-[ACP] + H(+) = 3-oxo-(11Z)-octadecenoyl-[ACP] + holo-[ACP] + CO2 [RHEA:55040]
Other members. Genes: acpP (N868_14265, A0A0A0BSM5)
